Pathway: Glycolysis / Gluconeogenesis - Corynebacterium frankenforstense
KEGG pathway cfk00010
Organism: Corynebacterium frankenforstense (Prokaryotes > Bacteria > Actinomycetota > Corynebacterium)
Genes are placed on KEGG's reference pathway by orthology. The organism may not use every step.
Class: Metabolism > Carbohydrate metabolism

Glycolysis (Embden-Meyerhof pathway), glucose => pyruvate (module M00001, complete in this genome):
1) alpha-D-Glucose => alpha-D-Glucose 6-phosphate. ATP + alpha-D-Glucose <=> ADP + alpha-D-Glucose 6-phosphate (R01786, EC 2.7.1.2). Catalysed by glucokinase: CFRA_08195. Alternatively: Polyphosphate + alpha-D-Glucose <=> Polyphosphate + alpha-D-Glucose 6-phosphate (R02189, EC 2.7.1.63). Catalysed by polyphosphate glucokinase: CFRA_04935.
2) alpha-D-Glucose 6-phosphate <=> D-Fructose 6-phosphate (R13199, EC 5.3.1.9). Catalysed by glucose-6-phosphate isomerase: CFRA_03480.
3) D-Fructose 6-phosphate => D-Fructose 1,6-bisphosphate. ATP + D-Fructose 6-phosphate <=> ADP + D-Fructose 1,6-bisphosphate (R00756, EC 2.7.1.11). Catalysed by ATP-dependent phosphofructokinase / diphosphate-dependent phosphofructokinase: CFRA_06750.
4) D-Fructose 1,6-bisphosphate <=> Glycerone phosphate + D-Glyceraldehyde 3-phosphate (R01068, EC 4.1.2.13). Catalysed by fructose-bisphosphate aldolase, class II: CFRA_10575.
5) Glycerone phosphate <=> D-Glyceraldehyde 3-phosphate. D-Glyceraldehyde 3-phosphate <=> Glycerone phosphate (R01015, EC 5.3.1.1). Catalysed by triosephosphate isomerase (TIM): CFRA_05485.
6) D-Glyceraldehyde 3-phosphate <=> 3-Phospho-D-glyceroyl phosphate. D-Glyceraldehyde 3-phosphate + Orthophosphate + NAD+ <=> 3-Phospho-D-glyceroyl phosphate + NADH + H+ (R01061, EC 1.2.1.12). Catalysed by glyceraldehyde 3-phosphate dehydrogenase (phosphorylating): CFRA_05475.
7) 3-Phospho-D-glyceroyl phosphate <=> 3-Phospho-D-glycerate. ATP + 3-Phospho-D-glycerate <=> ADP + 3-Phospho-D-glyceroyl phosphate (R01512, EC 2.7.2.3). Catalysed by phosphoglycerate kinase: pgk (CFRA_05480).
8) 3-Phospho-D-glycerate <=> 2-Phospho-D-glycerate. 2-Phospho-D-glycerate <=> 3-Phospho-D-glycerate (R01518, EC 5.4.2.11). Catalysed by 2,3-bisphosphoglycerate-dependent phosphoglycerate mutase: gpmA (CFRA_01505).
9) 2-Phospho-D-glycerate <=> Phosphoenolpyruvate. 2-Phospho-D-glycerate <=> Phosphoenolpyruvate + H2O (R00658, EC 4.2.1.11). Catalysed by enolase 1/2/3: eno (CFRA_03940).
10) Phosphoenolpyruvate => Pyruvate. ATP + Pyruvate <=> ADP + Phosphoenolpyruvate (R00200, EC 2.7.1.40). Catalysed by pyruvate kinase: CFRA_07680, CFRA_11130.

Gluconeogenesis, oxaloacetate => fructose-6P (module M00003, complete in this genome):
1) Oxaloacetate => Phosphoenolpyruvate. GTP + Oxaloacetate <=> GDP + Phosphoenolpyruvate + CO2 (R00431, EC 4.1.1.32). Catalysed by phosphoenolpyruvate carboxykinase (GTP): CFRA_10895. Alternatively: ITP + Oxaloacetate <=> IDP + Phosphoenolpyruvate + CO2 (R00726, EC 4.1.1.32). Catalysed by phosphoenolpyruvate carboxykinase (GTP): CFRA_10895.
2) Phosphoenolpyruvate <=> 2-Phospho-D-glycerate. Reaction R00658 (eno), as in step 9 of module M00001.
3) 2-Phospho-D-glycerate <=> 3-Phospho-D-glycerate. Reaction R01518 (gpmA), as in step 8 of module M00001.
4) 3-Phospho-D-glycerate <=> 3-Phospho-D-glyceroyl phosphate. Reaction R01512 (pgk), as in step 7 of module M00001.
5) 3-Phospho-D-glyceroyl phosphate <=> D-Glyceraldehyde 3-phosphate. Reaction R01061 (CFRA_05475), as in step 6 of module M00001.
6) D-Glyceraldehyde 3-phosphate <=> Glycerone phosphate. Reaction R01015 (CFRA_05485), as in step 5 of module M00001.
7) Glycerone phosphate + D-Glyceraldehyde 3-phosphate <=> D-Fructose 1,6-bisphosphate. Reaction R01068 (CFRA_10575), as in step 4 of module M00001.
8) D-Fructose 1,6-bisphosphate => D-Fructose 6-phosphate. D-Fructose 1,6-bisphosphate + H2O <=> D-Fructose 6-phosphate + Orthophosphate (R00762, EC 3.1.3.11). Catalysed by fructose-1,6-bisphosphatase II: glpX (CFRA_04075).

Pyruvate oxidation, pyruvate => acetyl-CoA (module M00307, complete in this genome):
1) Pyruvate + Thiamin diphosphate => 2-(alpha-Hydroxyethyl)thiamine diphosphate. Pyruvate + Thiamin diphosphate <=> 2-(alpha-Hydroxyethyl)thiamine diphosphate + CO2 (R00014, EC 1.2.4.1). Catalysed by pyruvate dehydrogenase E1 component: CFRA_08520.
2) 2-(alpha-Hydroxyethyl)thiamine diphosphate + Enzyme N6-(lipoyl)lysine <=> [Dihydrolipoyllysine-residue acetyltransferase] S-acetyldihydrolipoyllysine + Thiamin diphosphate (R03270, EC 1.2.4.1). Catalysed by pyruvate dehydrogenase E1 component: CFRA_08520.
3) [Dihydrolipoyllysine-residue acetyltransferase] S-acetyldihydrolipoyllysine <=> Acetyl-CoA + Enzyme N6-(dihydrolipoyl)lysine. Acetyl-CoA + Enzyme N6-(dihydrolipoyl)lysine <=> CoA + [Dihydrolipoyllysine-residue acetyltransferase] S-acetyldihydrolipoyllysine (R02569, EC 2.3.1.12). Catalysed by pyruvate dehydrogenase E2 component (dihydrolipoyllysine-residue acetyltransferase): CFRA_08285.
  Alternative to steps 1-3: Pyruvate => Acetyl-CoA. Pyruvate + CoA + NAD+ <=> Acetyl-CoA + CO2 + NADH + H+ (R00209, EC 1.2.1.104). Catalysed by pyruvate dehydrogenase E1 component: CFRA_08520; dihydrolipoyl dehydrogenase: CFRA_01400; pyruvate dehydrogenase E2 component (dihydrolipoyllysine-residue acetyltransferase): CFRA_08285.
4) Enzyme N6-(dihydrolipoyl)lysine <=> Enzyme N6-(lipoyl)lysine. Enzyme N6-(dihydrolipoyl)lysine + NAD+ <=> Enzyme N6-(lipoyl)lysine + NADH + H+ (R07618, EC 1.8.1.4). Catalysed by dihydrolipoyl dehydrogenase: CFRA_01400.

Further reactions:
  beta-D-Glucose => beta-D-Glucose 6-phosphate. ATP + beta-D-Glucose <=> ADP + beta-D-Glucose 6-phosphate (R01600, EC 2.7.1.2). Catalysed by glucokinase: CFRA_08195.
  beta-D-Glucose => beta-D-Glucose 6-phosphate. Polyphosphate + beta-D-Glucose <=> Polyphosphate + beta-D-Glucose 6-phosphate (R02187, EC 2.7.1.63). Catalysed by polyphosphate glucokinase: CFRA_04935.
  alpha-D-Glucose 6-phosphate <=> beta-D-Glucose 6-phosphate (R02739, EC 5.1.3.15, 5.3.1.9). Catalysed by glucose-6-phosphate 1-epimerase: CFRA_08895; glucose-6-phosphate isomerase: CFRA_03480.
  alpha-D-Glucose 6-phosphate <=> beta-D-Fructose 6-phosphate (R02740, EC 5.3.1.9). Catalysed by glucose-6-phosphate isomerase: CFRA_03480.
  D-Fructose 6-phosphate <=> D-Fructose 1,6-bisphosphate. Diphosphate + D-Fructose 6-phosphate <=> Orthophosphate + D-Fructose 1,6-bisphosphate (R00764, EC 2.7.1.90). Catalysed by ATP-dependent phosphofructokinase / diphosphate-dependent phosphofructokinase: CFRA_06750.
  Acetaldehyde <=> Acetate. Acetaldehyde + NADP+ + H2O <=> Acetate + NADPH + H+ (R00711, EC 1.2.1.-). Catalysed by aldehyde dehydrogenase: CFRA_05225.
  (S)-Lactate <=> Pyruvate. (S)-Lactate + NAD+ <=> Pyruvate + NADH + H+ (R00703, EC 1.1.1.27). Catalysed by L-lactate dehydrogenase: ldh (CFRA_11135).
  D-Glucose 1-phosphate <=> alpha-D-Glucose 6-phosphate (R00959, EC 5.4.2.2). Catalysed by phosphoglucomutase: CFRA_09780.

Modules complete in this genome:
  Glycolysis, core module involving three-carbon compounds (M00002)
  Gluconeogenesis, oxaloacetate => fructose-6P (M00003)
  Glycolysis (Embden-Meyerhof pathway), glucose => pyruvate (M00001)
  Pyruvate oxidation, pyruvate => acetyl-CoA (M00307)
